# Amino sugar and nucleotide sugar metabolism - Erigeron canadensis (horseweed)
KEGG pathway ecad00520
Organism: Erigeron canadensis (horseweed) (Eukaryotes > Plants > Eudicots > Daisy family)
Genes are placed on KEGG's reference pathway by orthology. The organism may not use every step.
Class: Metabolism > Glycan biosynthesis and metabolism

UDP-GlcNAc biosynthesis, eukaryotes, Fru-6P => UDP-GlcNAc (module M00892, complete in this genome):
Step 1: D-Fructose 6-phosphate => D-Glucosamine 6-phosphate. L-Glutamine + D-Fructose 6-phosphate <=> L-Glutamate + D-Glucosamine 6-phosphate (R00768, EC 2.6.1.16). Catalysed by glutamine---fructose-6-phosphate transaminase (isomerizing): 122582415.
Step 2: D-Glucosamine 6-phosphate => N-Acetyl-D-glucosamine 6-phosphate. Acetyl-CoA + D-Glucosamine 6-phosphate <=> CoA + N-Acetyl-D-glucosamine 6-phosphate (R02058, EC 2.3.1.4). Catalysed by glucosamine-phosphate N-acetyltransferase: 122602371.
Step 3: N-Acetyl-D-glucosamine 6-phosphate <=> N-Acetyl-alpha-D-glucosamine 1-phosphate (R08193, EC 5.4.2.3). Catalysed by phosphoacetylglucosamine mutase: 122585728.
Step 4: N-Acetyl-alpha-D-glucosamine 1-phosphate => UDP-N-acetyl-alpha-D-glucosamine. UTP + N-Acetyl-alpha-D-glucosamine 1-phosphate <=> Diphosphate + UDP-N-acetyl-alpha-D-glucosamine (R00416, EC 2.7.7.23). Catalysed by UDP-N-acetylglucosamine/UDP-N-acetylgalactosamine diphosphorylase: 122603320.

UDP-Glc biosynthesis, Glc => UDP-Glc (module M00549, complete in this genome):
Step 1: alpha-D-Glucose => alpha-D-Glucose 6-phosphate. ATP + alpha-D-Glucose <=> ADP + alpha-D-Glucose 6-phosphate (R01786, EC 2.7.1.1). Catalysed by hexokinase: 122580277, 122585352, 122595225, 122603147, 122607302.
Step 2: alpha-D-Glucose 6-phosphate <=> D-Glucose 1-phosphate. D-Glucose 1-phosphate <=> alpha-D-Glucose 6-phosphate (R00959, EC 5.4.2.2). Catalysed by phosphoglucomutase: 122586521, 122596646.
Step 3: D-Glucose 1-phosphate <=> UDP-glucose. UTP + D-Glucose 1-phosphate <=> Diphosphate + UDP-glucose (R00289, EC 2.7.7.64, 2.7.7.9). Catalysed by UTP--glucose-1-phosphate uridylyltransferase: 122592285, 122609978; UDP-sugar pyrophosphorylase: 122603150, 122609402.

UDP-Xyl/L-Ara biosynthesis, UDP-Glc => UDP-Xyl => UDP-L-Ala (module M00997, complete in this genome):
Step 1: UDP-glucose => UDP-glucuronate. UDP-glucose + H2O + 2 NAD+ <=> UDP-glucuronate + 2 NADH + 2 H+ (R00286, EC 1.1.1.22). Catalysed by UDPglucose 6-dehydrogenase: 122578559, 122586899, 122589634, 122603501, 122607535, 122611099.
Step 2: UDP-glucuronate => UDP-D-xylose. UDP-glucuronate <=> UDP-D-xylose + CO2 (R01384, EC 4.1.1.35). Catalysed by UDP-glucuronate decarboxylase: 122579260, 122581496, 122584786, 122591005, 122591104, 122596386, 122603080, 122606014; UDP-apiose/xylose synthase: 122581994, 122601042.
Step 3: UDP-D-xylose <=> UDP-L-arabinose. UDP-L-arabinose <=> UDP-D-xylose (R01473, EC 5.1.3.5). Catalysed by UDP-arabinose 4-epimerase: 122593168, 122594868.

GDP-Man biosynthesis, Man => GDP-Man (module M01015, complete in this genome):
Step 1: D-Mannose => D-Mannose 6-phosphate. ATP + D-Mannose <=> ADP + D-Mannose 6-phosphate (R01326, EC 2.7.1.1). Catalysed by hexokinase: 122580277, 122585352, 122595225, 122603147, 122607302.
Step 2: D-Mannose 6-phosphate <=> D-Mannose 1-phosphate (R01818, EC 5.4.2.8). Catalysed by phosphomannomutase: 122592358.
Step 3: D-Mannose 1-phosphate <=> GDP-mannose. GTP + D-Mannose 1-phosphate <=> Diphosphate + GDP-mannose (R00885, EC 2.7.7.13). Catalysed by mannose-1-phosphate guanylyltransferase: 122588453, 122588809, 122589047, 122603647.

UDP-L-Ara biosynthesis, L-Ala => UDP-L-Ala (module M00998, complete in this genome):
Step 1: L-Arabinose => beta-L-Arabinose 1-phosphate. ATP + L-Arabinose <=> ADP + beta-L-Arabinose 1-phosphate (R01754, EC 2.7.1.46). Catalysed by L-arabinokinase: 122611337.
Step 2: beta-L-Arabinose 1-phosphate <=> UDP-L-arabinose. UTP + beta-L-Arabinose 1-phosphate <=> Diphosphate + UDP-L-arabinose (R03077, EC 2.7.7.64). Catalysed by UDP-sugar pyrophosphorylase: 122603150, 122609402.

UDP-GlcA biosynthesis, myo-inositol => GlcA => UDP-GlcA (module M00994, complete in this genome):
Step 1: myo-Inositol => D-Glucuronate. myo-Inositol + Oxygen <=> D-Glucuronate + H2O (R01184, EC 1.13.99.1). Catalysed by inositol oxygenase: 122587432, 122591319.
Step 2: D-Glucuronate => D-Glucuronate 1-phosphate. ATP + D-Glucuronate <=> ADP + D-Glucuronate 1-phosphate (R01476, EC 2.7.1.43). Catalysed by glucuronokinase: 122578321.
Step 3: D-Glucuronate 1-phosphate <=> UDP-glucuronate. UTP + D-Glucuronate 1-phosphate <=> Diphosphate + UDP-glucuronate (R01381, EC 2.7.7.64). Catalysed by UDP-sugar pyrophosphorylase: 122603150, 122609402.

GDP-L-Fuc biosynthesis, L-Fuc => GDP-L-Fuc (module M01001, complete in this genome):
Step 1: L-Fucose => L-Fucose 1-phosphate. ATP + L-Fucose <=> ADP + L-Fucose 1-phosphate (R03161, EC 2.7.1.52). Catalysed by fucokinase / fucose-1-phosphate guanylyltransferase: 122594409.
Step 2: L-Fucose 1-phosphate <=> GDP-L-fucose. GTP + L-Fucose 1-phosphate <=> Diphosphate + GDP-L-fucose (R01951, EC 2.7.7.30). Catalysed by fucokinase / fucose-1-phosphate guanylyltransferase: 122594409.

Further reactions:
N-Acetyl-alpha-D-galactosamine 1-phosphate <=> UDP-N-acetyl-D-galactosamine. UTP + N-Acetyl-alpha-D-galactosamine 1-phosphate <=> Diphosphate + UDP-N-acetyl-D-galactosamine (R10183, EC 2.7.7.83). Catalysed by UDP-N-acetylglucosamine/UDP-N-acetylgalactosamine diphosphorylase: 122603320.
N-Acetyl-D-glucosamine => N-Acetyl-D-glucosamine 6-phosphate. ATP + N-Acetyl-D-glucosamine <=> ADP + N-Acetyl-D-glucosamine 6-phosphate (R01201, EC 2.7.1.59). Catalysed by N-acetylglucosamine kinase: 122581691.
D-Fructose 6-phosphate <=> D-Mannose 6-phosphate. D-Mannose 6-phosphate <=> D-Fructose 6-phosphate (R00772, EC 5.3.1.8). Catalysed by mannose-6-phosphate isomerase: 122578149, 122587307, 122601593.
alpha-D-Galactose 1-phosphate <=> UDP-alpha-D-galactose. UDP-glucose + alpha-D-Galactose 1-phosphate <=> D-Glucose 1-phosphate + UDP-alpha-D-galactose (R00955, EC 2.7.7.12). Catalysed by UDPglucose--hexose-1-phosphate uridylyltransferase: 122584205.
UDP-glucuronate <=> UDP-D-galacturonate (R01385, EC 5.1.3.6). Catalysed by UDP-glucuronate 4-epimerase: 122578561, 122592612, 122592752, 122596162, 122598198, 122600418, 122600509, 122602982.
UDP-glucose <=> UDP-alpha-D-galactose (R00291, EC 5.1.3.2). Catalysed by UDP-glucose 4-epimerase: 122578087, 122585325, 122599326, 122611061.
Chitin => N-Acetyl-D-glucosamine. Chitin + H2O <=> N-Acetyl-D-glucosamine + Chitin (R01206, EC 3.2.1.14). Catalysed by chitinase: 122580061, 122586081, 122586719, 122590483, 122591178, 122591180, 122594372, 122599517, 122599518, 122599519, 122600590, 122600776, 122602609, 122603288, 122603990, 122607699, 122610453; basic endochitinase B: 122592645.
D-Glucosamine => D-Glucosamine 6-phosphate. ATP + D-Glucosamine <=> ADP + D-Glucosamine 6-phosphate (R01961, EC 2.7.1.1). Catalysed by hexokinase: 122580277, 122585352, 122595225, 122603147, 122607302.
Chitin => Chitobiose. Chitin + H2O <=> Chitobiose + Chitin (R02334, EC 3.2.1.14). Catalysed by chitinase: 122580061, 122586081, 122586719, 122590483, 122591178, 122591180, 122594372, 122599517, 122599518, 122599519, 122600590, 122600776, 122602609, 122603288, 122603990, 122607699, 122610453; basic endochitinase B: 122592645.
Chitobiose => N-Acetyl-D-glucosamine. Chitobiose + H2O <=> 2 N-Acetyl-D-glucosamine (R00022, EC 3.2.1.52). Catalysed by hexosaminidase: 122588697, 122595911, 122603013.
alpha-D-Glucose 6-phosphate <=> beta-D-Fructose 6-phosphate (R02740, EC 5.3.1.9). Catalysed by glucose-6-phosphate isomerase: 122586708, 122586990.
alpha-D-Glucose 6-phosphate <=> D-Fructose 6-phosphate (R13199, EC 5.3.1.9). Catalysed by glucose-6-phosphate isomerase: 122586708, 122586990.
D-Glucose 1-phosphate <=> ADP-glucose. ATP + D-Glucose 1-phosphate <=> Diphosphate + ADP-glucose (R00948, EC 2.7.7.27). Catalysed by glucose-1-phosphate adenylyltransferase: 122579238, 122580435, 122591099, 122599200, 122599211, 122605638.
UDP-glucose => UDP-6-sulfoquinovose. UDP-glucose + Sulfite <=> UDP-6-sulfoquinovose + H2O (R05775, EC 3.13.1.1). Catalysed by UDP-sulfoquinovose synthase: 122578984.
UDP-glucuronate => UDP-apiose. UDP-glucuronate <=> UDP-apiose + CO2 (R01386). Catalysed by UDP-apiose/xylose synthase: 122581994, 122601042.
UDP-D-xylose => 1,4-beta-D-Xylan. UDP-D-xylose + 1,4-beta-D-Xylan <=> UDP + 1,4-beta-D-Xylan (R03928, EC 2.4.2.24). Catalysed by 1,4-beta-D-xylan synthase: 122608060.
1,4-beta-D-Xylan => D-Xylose. D-Xylose + 1,4-beta-D-Xylan <=> 1,4-beta-D-Xylan + H2O (R01433, EC 3.2.1.37). Catalysed by xylan 1,4-beta-xylosidase: 122578573, 122580012, 122595016, 122599195, 122601972.
UDP-L-arabinose <=> UDP-L-arabinofuranose (R09009, EC 5.4.99.30). Catalysed by reversibly glycosylated polypeptide / UDP-arabinopyranose mutase: 122587071, 122587290, 122588393, 122603442, 122603572, 122603711, 122608426, 122611057.
Arabinan => L-Arabinose. Arabinan + H2O <=> Arabinan + L-Arabinose (R01762, EC 3.2.1.55). Catalysed by alpha-L-arabinofuranosidase: 122591491, 122607158.
GDP-mannose <=> GDP-L-galactose (R00889, EC 5.1.3.18). Catalysed by GDP-D-mannose 3', 5'-epimerase: 122599549.
GDP-mannose <=> GDP-L-gulose (R07672, EC 5.1.3.18). Catalysed by GDP-D-mannose 3', 5'-epimerase: 122599549.
alpha-D-Galactose 1-phosphate <=> UDP-alpha-D-galactose. UTP + alpha-D-Galactose 1-phosphate <=> Diphosphate + UDP-alpha-D-galactose (R00502, EC 2.7.7.64). Catalysed by UDP-sugar pyrophosphorylase: 122603150, 122609402.
1-Phospho-alpha-D-galacturonate => D-Galacturonate. ATP + D-Galacturonate <=> ADP + 1-Phospho-alpha-D-galacturonate (R01980, EC 2.7.1.44). Catalysed by galacturonokinase: 122599506.
UDP-D-galacturonate => Pectin. n UDP-D-galacturonate <=> n UDP + Pectin (R05191, EC 2.4.1.43). Catalysed by alpha-1,4-galacturonosyltransferase: 122579862, 122587158, 122592418, 122595149, 122595221, 122599672, 122605170, 122606724, 122606830, 122607805, 122611200.
D-Fructose => D-Fructose 6-phosphate. ATP + D-Fructose <=> ADP + D-Fructose 6-phosphate (R00760, EC 2.7.1.1, 2.7.1.4). Catalysed by hexokinase: 122580277, 122585352, 122595225, 122603147, 122607302; fructokinase: 122581844, 122586992, 122588913, 122597226, 122602888, 122603412.
alpha-D-Xylose 1-phosphate <=> UDP-D-xylose. UTP + alpha-D-Xylose 1-phosphate <=> Diphosphate + UDP-D-xylose (R01471, EC 2.7.7.64). Catalysed by UDP-sugar pyrophosphorylase: 122603150, 122609402.
N-Acetyl-D-galactosamine => N-Acetyl-alpha-D-galactosamine 1-phosphate. N-Acetyl-D-galactosamine + ATP <=> N-Acetyl-alpha-D-galactosamine 1-phosphate + ADP (R08967, EC 2.7.1.157). Catalysed by N-acetylgalactosamine kinase: 122579179.

Modules complete in this genome:
UDP-Glc biosynthesis, Glc => UDP-Glc (M00549)
UDP-GlcNAc biosynthesis, eukaryotes, Fru-6P => UDP-GlcNAc (M00892)
UDP-L-Ara biosynthesis, L-Ala => UDP-L-Ala (M00998)
UDP-Xyl/L-Ara biosynthesis, UDP-Glc => UDP-Xyl => UDP-L-Ala (M00997)
UDP-GlcA/GalA biosynthesis, UDP-Glc => UDP-GlcA => UDP-GalA (M00999)
UDP-GlcA biosynthesis, myo-inositol => GlcA => UDP-GlcA (M00994)
UDP-GlcNAc biosynthesis, GlcNAc => UDP-GlcNAc (M01003)
GDP-Man biosynthesis, Man => GDP-Man (M01015)
GDP-L-Fuc biosynthesis, L-Fuc => GDP-L-Fuc (M01001)
GDP-Man biosynthesis, Fru-6P => GDP-Man (M01000)
